Organism: Oropetium thomaeum
Source: MapMan bin assignment (PLAZA 5.0)

Genes assigned to this bin (1):
- Ot_Chr10_g18158

MapMan bin: RNA biosynthesis > RNA polymerase II-dependent transcription > transcription initiation > SNAP snRNA transcription factor complex > component SNAPC1
Identifier: 15.3.3.7.1
Parent bin: RNA biosynthesis > RNA polymerase II-dependent transcription > transcription initiation > SNAP snRNA transcription factor complex
